Riboflavin/FAD biosynthesis in Tsukamurella paurometabola DSM 20162

Genome GCF_000092225.1 (Actinomycetota); 7 of 12 orthologous groups present.

- ribA, GTP cyclohydrolase II (COG0807; EC 3.5.4.25): TPAU_RS12810 (WP_013127183.1, 415 aa)
- RibD1, Diaminohydroxyphosphoribosylaminopyrimidine deaminase (COG0117; EC 3.5.4.26): TPAU_RS12820 (WP_041945033.1, 328 aa)
- RibD2, 5-amino-6-(5-phosphoribosylamino)uracil reductase (COG1985; EC 1.1.1.193): TPAU_RS09495 (WP_013126534.1, 207 aa), TPAU_RS12820 (WP_041945033.1, 328 aa)
- RibB, 3,4-dihydroxy-2-butanone 4-phosphate synthase (COG0108; EC 4.1.99.12): TPAU_RS12810 (WP_013127183.1, 415 aa)
- RibE, 6,7-dimethyl-8-ribityllumazine synthase (COG0054; EC 2.5.1.78): TPAU_RS12805 (WP_013127182.1, 158 aa)
- RibC, Riboflavin synthase (COG0307; EC 2.5.1.9): TPAU_RS12815 (WP_013127184.1, 207 aa)
- RibF1, FAD synthase (COG0196; EC 2.7.7.2): TPAU_RS08685 (WP_013126379.1, 320 aa)
Not found in this genome: gch3 (COG2429), ArfB (COG1402), RibCA (COG1731), RifK (COG1339), RibL (COG0615)
